L-arginine biosynthesis in [Clostridium] asparagiforme DSM 15981

Class: Amino-acid biosynthesis. Proteins placed by automatic annotation (unreviewed entries).

Sub-pathway: L-arginine from L-ornithine and carbamoyl phosphate
Step 2 of 3: argininosuccinate synthase (EC 6.3.4.5). Genes: argG (CLOSTASPAR_04640, C0D5U4)
  L-citrulline + L-aspartate + ATP = 2-(N(omega)-L-arginino)succinate + AMP + diphosphate + H(+) [RHEA:10932]
Step 3 of 3: argininosuccinate lyase (EC 4.3.2.1). Genes: argH (CLOSTASPAR_04671, C0D5X5)
  2-(N(omega)-L-arginino)succinate = fumarate + L-arginine [RHEA:24020]

Sub-pathway: N(2)-acetyl-L-ornithine from L-glutamate
Step 1 of 4: amino-acid N-acetyltransferase (EC 2.3.1.1); glutamate N-acetyltransferase (EC 2.3.1.35). Genes: argJ (CLOSTASPAR_04637, C0D5U1)
  L-glutamate + acetyl-CoA = N-acetyl-L-glutamate + CoA + H(+) [RHEA:24292]
  N(2)-acetyl-L-ornithine + L-glutamate = N-acetyl-L-glutamate + L-ornithine [RHEA:15349]
Step 2 of 4: acetylglutamate kinase (EC 2.7.2.8). Genes: argB (CLOSTASPAR_04636, C0D5U0)
  N-acetyl-L-glutamate + ATP = N-acetyl-L-glutamyl 5-phosphate + ADP [RHEA:14629]
Step 3 of 4: N-acetyl-gamma-glutamyl-phosphate reductase (EC 1.2.1.38). Genes: argC (CLOSTASPAR_04639, C0D5U3)
  N-acetyl-L-glutamate 5-semialdehyde + phosphate + NADP(+) = N-acetyl-L-glutamyl 5-phosphate + NADPH + H(+) [RHEA:21588]
Step 4 of 4: acetylornithine transaminase (EC 2.6.1.11). Genes: argD (CLOSTASPAR_04635, C0D5T9)
  N(2)-acetyl-L-ornithine + 2-oxoglutarate = N-acetyl-L-glutamate 5-semialdehyde + L-glutamate [RHEA:18049]

Not placed at a step:
Other members. Genes: argR (CLOSTASPAR_01924, C0CY48)
